RNA biosynthesis > transcriptional regulation > transcription factor (DPB3)
Populus trichocarpa, MapMan bin assignment (PLAZA 5.0)

Identifier: 15.5.48
Parent bin: RNA biosynthesis > transcriptional regulation

Genes assigned to this bin (2):
- LOC7491140 (DNA polymerase II subunit B3-1)
- LOC7460539 (DNA polymerase II subunit B3-1)
